Organism: Botrytis tulipae. Proteins placed by automatic annotation (unreviewed entries).

Sub-pathway: L-alpha-aminoadipate from 2-oxoglutarate
Step 1 of 5: homocitrate synthase (EC 2.3.3.14). Genes: BTUL_0001g02040 (A0A4Z1FBE7)
  acetyl-CoA + 2-oxoglutarate + H2O = (2R)-homocitrate + CoA + H(+) [RHEA:12929]
Step 3 of 5: homoaconitate hydratase (EC 4.2.1.36). Genes: BTUL_0058g00150 (A0A4Z1ERI1)
  (2R,3S)-homoisocitrate = cis-homoaconitate + H2O [RHEA:15485]

Sub-pathway: L-lysine from L-alpha-aminoadipate (fungal route)
Step 1 of 3: L-aminoadipate-semialdehyde dehydrogenase (EC 1.2.1.31); L-2-aminoadipate reductase (EC 1.2.1.95). Genes: BTUL_0243g00130 (A0A4Z1EAQ8)
  (S)-2-amino-6-oxohexanoate + NAD(+) + H2O = L-2-aminoadipate + NADH + 2 H(+) [RHEA:12308]
  (S)-2-amino-6-oxohexanoate + NADP(+) + H2O = L-2-aminoadipate + NADPH + 2 H(+) [RHEA:12304]
  (S)-2-amino-6-oxohexanoate + AMP + diphosphate + NADP(+) = L-2-aminoadipate + NADPH + ATP + H(+) [RHEA:46936]
Step 3 of 3: saccharopine dehydrogenase (NAD(+), L-lysine-forming) (EC 1.5.1.7). Genes: BTUL_0094g00450 (A0A4Z1EKT4)
  L-saccharopine + NAD(+) + H2O = L-lysine + 2-oxoglutarate + NADH + H(+) [RHEA:12440]

Pathway: L-lysine biosynthesis via AAA pathway (amino-acid biosynthesis) in Botrytis tulipae.
